Neural crest cell migration during development
Canis familiaris pathway, WikiPathways WP4564
This pathway was inferred from Homo sapiens pathway WP4564.gpml (WP4564_r137876) with a 100.0% conversion rate.
Classified as: brain-derived neurotrophic factor signaling pathway; signaling pathway; migratory neural crest cell

During normal neuronal development, neural crest cells participate in migration and invasion processes. The growth factor BDNF binds to and activates NGFR (p75NTR) in various contexts, invoking signaling pathways that lead to transcriptional activation in the nucleus.  Also see the closely related pathway, "Neural crest cells in cancer" (WP4565).

Interactions:
- BDNF binds NGFR
- (EPHB1, EPHB2, EPHB3, EPHB4, EPHB6) leads to NGFR (dashed line)
- (EPHB1, EPHB2, EPHB3, EPHB4, EPHB6) leads to ARF1 (dashed line)
- (EPHB1, EPHB2, EPHB3, EPHB4, EPHB6) leads to RHOA (dashed line)
- (EPHB1, EPHB2, EPHB3, EPHB4, EPHB6) leads to STAT3 {P} (dashed line)
- ARF1 leads to MMP8 (dashed line)
- MMP8 leads to Invasion (dashed line)
- RHOA leads to Cytokeleton remodeling (dashed line)
- Cytokeleton remodeling leads to Invasion (dashed line)
- STAT3 {P} leads to STAT3 {P} [nucleus]
- STAT3 {P} [nucleus] -> (MMP2, TWIST1, MMP9) (transcription/translation)
- F2RL2 leads to RAC1 (dashed line)
- RAC1 leads to RAC1
- RAC1 leads to (PAK1, PAK2, PAK3, PAK4, PAK5, PAK6)
- (PAK1, PAK2, PAK3, PAK4, PAK5, PAK6) inhibits RHOA
- PIK3CA:PIK3CB:PIK3CD:PIK3R3 (LOC100856339):PIK3R4:PIK3R5:PIK3R6:PIK3CG complex leads to (AKT2, AKT3, AKT1 {P}) (dashed line)
- (AKT2, AKT3, AKT1 {P}) leads to (AKT3, AKT1 {P}, AKT2)
- (AKT3, AKT1 {P}, AKT2) leads to FOS:JUN complex
- FOS:JUN complex -> (TWIST1, CDH11) (transcription/translation)

Also drawn, without a connecting line: MMP2; MMP9

Genes and proteins (39): AKT2, AKT3, CDH11, NGEF, FOS, EPHB1, MMP9, MMP2, PIK3CA, PIK3CB, PIK3CD, LOC100856339, PIK3R4, PIK3R5, PIK3R6, TIAM1, TRIO, MMP8, TWIST1, PIK3CG, ARF1, RAC1, PAK1, AKT1, BDNF, F2RL2, JUN, RHOA, STAT3, NGFR, EPHB2, EPHB3, EPHB4, EPHB6, PAK2, PAK3, PAK4, PAK5, PAK6

Diagram labels: Increased level of EMT markers; Nucleus; Cytoplasm
References:
- Wislet S et al. (2018) From Neural Crest Development to Cancer and Vice Versa: How p75NTRand (Pro)neurotrophins Could Act on Cell Migration and Invasion? Front Mol Neurosci. PMID 30190671